Organism: Cnemophilus loriae. Proteins placed by automatic annotation (unreviewed entries).

Sub-pathway: N-formimidoyl-L-glutamate from L-histidine
Step 3 of 3: imidazolonepropionase (EC 3.5.2.7). Genes: Amdhd1 (CNELOR_R11936, A0A7K8B9Y2)
  4-imidazolone-5-propanoate + H2O = N-formimidoyl-L-glutamate [RHEA:23660]

Not placed at a step:
Other members. Genes: Ftcd (CNELOR_R02430, A0A7K8ALD2)

Pathway: L-histidine degradation into L-glutamate (amino-acid degradation) in Cnemophilus loriae.
